A pathway in Canis familiaris.

Steps of the pathway (the order is not curated; it follows the arrows of the diagram):
1. [Phosphogluconate Pathway] leads to Glucose-6-Phosphate (dashed line)
2. Glucose-6-Phosphate is converted to 6-Phosphonoglucono-delta-lactone (catalysed by G6PD)
3. 6-Phosphonoglucono-delta-lactone is converted to 6-Phosphogluconate (catalysed by PGLS)
4. 6-Phosphogluconate is converted to Ribulose-5-Phosphate (catalysed by PGD)
5. Ribulose-5-Phosphate is converted to D-Ribose-5-Phosphate (catalysed by RPIA)
6. Ribulose-5-Phosphate is converted to Xylulose-5-Phosphate (catalysed by RPE)
7. D-Ribose-5-Phosphate leads to [Nucleotide Biosynthesis] (dashed line)
8. Xylulose-5-Phosphate is converted to + (Fructose-6-Phosphate, Glyceraldehyde-3-phosphate) (catalysed by TKT)
9. + (Fructose-6-Phosphate, Glyceraldehyde-3-phosphate) leads to [Glycolysis/Gluconeogenesis] (dashed line)
10. [Hexose Monophosphosphate Shunt] leads to Glucose-6-Phosphate (dashed line)
11. + (Xylulose-5-Phosphate, D-Ribose-5-Phosphate) is converted to + (Sedoheptulose-7-Phosphate, Glyceraldehyde-3-phosphate) (catalysed by TKT)
12. + (Sedoheptulose-7-Phosphate, Glyceraldehyde-3-phosphate) is converted to + (Erythrose-4-Phosphate, Fructose-6-Phosphate) (catalysed by TALDO1)
13. Fructose-6-Phosphate is converted to + (Fructose-6-Phosphate, Glyceraldehyde-3-phosphate) (catalysed by TKT)

Gene products (7): G6PD, PGLS, RPE, TALDO1, RPIA, TKT, PGD

Small molecules: Sedoheptulose-7-Phosphate (CAS 2646-35-7), Fructose-6-Phosphate (CAS 643-13-0), Xylulose-5-Phosphate (CAS 60802-29-1), Glyceraldehyde-3-phosphate (HMDB0001112), D-Ribose-5-Phosphate (CAS 3615-55-2), 6-Phosphogluconate (HMDB0001316), Erythrose-4-Phosphate (HMDB0001321), Ribulose-5-Phosphate (CAS 4151-19-3), Glucose-6-Phosphate (CAS 56-73-5), 6-Phosphonoglucono-delta-lactone (HMDB0001127), Fructose-6-Phosphate (HMDB0000124)

Pathway name: Pentose phosphate metabolism
Organism: Canis familiaris. WikiPathways WP134.
This pathway was inferred from Homo sapiens pathway WP134.gpml (WP134_r137330) with a 100.0% conversion rate.
Classified as: pentose phosphate pathway

Pentose phosphate, phosphogluconate, or hexose monophsphate pathway oxidizes glucose-6-phosphate to fructose-6-phosphate and glyceraldehyde-3-P. NADP+ is the electron acceptor. The pathways yields NADPH as well as 5, 4, and 7 carbon intermediaries for synthesis of nucleotides.

Proteins on this pathway have targeted assays available via the CPTAC Assay Portal

Linked pathways: Phosphogluconate Pathway; Nucleotide Biosynthesis; Hexose Monophosphosphate Shunt; Glycolysis/Gluconeogenesis
References:
- D. Voet et al. (1990) Biochemistry 0307-4412(90)90145-E. DOI 10.1016/0307-4412(90)90145-E